A KEGG organism pathway
Organism: Winslowiella toletana (Prokaryotes > Bacteria > Enterobacteria > Winslowiella)
Projected from a reference pathway through KEGG orthologs, so not all of it need apply to this organism.

[Reactions]
L-Methionine => S-Adenosyl-L-methionine. Orthophosphate + Diphosphate + S-Adenosyl-L-methionine <=> ATP + L-Methionine + H2O (R00177, EC 2.5.1.6). Catalysed by S-adenosylmethionine synthetase: metK (RIN69_18450).
cis-beta-D-Glucosyl-2-hydroxycinnamate => cis-2-Hydroxycinnamate. cis-beta-D-Glucosyl-2-hydroxycinnamate + H2O <=> cis-2-Hydroxycinnamate + D-Glucose (R04998, EC 3.2.1.21). Catalysed by beta-glucosidase: bglX (RIN69_07720).
3-Dehydroshikimate => 3,5-Dehydroshikimate. 3-Dehydroshikimate + NADP+ <=> 3,5-Dehydroshikimate + NADPH + H+ (R12885, EC 1.1.1.25). Catalysed by shikimate dehydrogenase: aroE (RIN69_02125).

Name of this pathway: Biosynthesis of various plant secondary metabolites - Winslowiella toletana
KEGG pathway eto00999
Class: Metabolism > Biosynthesis of other secondary metabolites
